Organism: Candidatus Thiodiazotropha endoloripes. Proteins placed by automatic annotation (unreviewed entries).

Member: D-glycero-beta-D-manno-heptose 1-phosphate adenylyltransferase (EC 2.7.7.70); D-glycero-beta-D-manno-heptose-7-phosphate kinase (EC 2.7.1.167). Genes: hldE (A3196_05470, A0A1E2UND5)
  D-glycero-beta-D-manno-heptose 1-phosphate + ATP + H(+) = ADP-D-glycero-beta-D-manno-heptose + diphosphate [RHEA:27465]
  D-glycero-beta-D-manno-heptose 7-phosphate + ATP = D-glycero-beta-D-manno-heptose 1,7-bisphosphate + ADP + H(+) [RHEA:27473]
Member: lipid IVA 3-deoxy-D-manno-octulosonic acid transferase (EC 2.4.99.12). Genes: A3196_05480 (A0A1E2UNJ3)
  lipid IVA (E. coli) + CMP-3-deoxy-beta-D-manno-octulosonate = alpha-Kdo-(2->6)-lipid IVA (E. coli) + CMP + H(+) [RHEA:28066]

Pathway: LPS core biosynthesis (bacterial outer membrane biogenesis) in Candidatus Thiodiazotropha endoloripes.
